Taurine and hypotaurine metabolism - Planctomyces sp. SH-PL62
KEGG pathway plh00430
Organism: Planctomyces sp. SH-PL62 (Prokaryotes > Bacteria > Planctomycetota > Planctomyces)
The steps and any description are KEGG's general ones. This genome's genes are matched to them by orthology.
Class: Metabolism > Metabolism of other amino acids

[Phosphate acetyltransferase-acetate kinase pathway, acetyl-CoA => acetate (module M00579, complete in this genome)]
(1) Acetyl-CoA <=> Acetyl phosphate. Acetyl-CoA + Orthophosphate <=> CoA + Acetyl phosphate (R00230, EC 2.3.1.8). Catalysed by putative phosphotransacetylase: pduL (VT85_11435).
(2) Acetyl phosphate <=> Acetate. ATP + Acetate <=> ADP + Acetyl phosphate (R00315, EC 2.7.2.1). Catalysed by acetate kinase: ackA (VT85_11415).

[Further reactions]
  Taurine => 5-L-Glutamyl-taurine. (5-L-Glutamyl)-peptide + Taurine <=> Peptide + 5-L-Glutamyl-taurine (R01687, EC 2.3.2.2). Catalysed by gamma-glutamyltranspeptidase / glutathione hydrolase: ggt (VT85_14915).
  L-Alanine <=> Pyruvate. L-Alanine + NAD+ + H2O <=> Pyruvate + Ammonia + NADH + H+ (R00396, EC 1.4.1.1). Catalysed by alanine dehydrogenase: ald (VT85_19750).

[Modules complete in this genome]
  Phosphate acetyltransferase-acetate kinase pathway, acetyl-CoA => acetate (M00579)
